MapMan bin: Lipid metabolism > fatty acid biosynthesis > plastidial fatty acid synthase (ptFAS) system > ketoacyl-ACP reductase (KAR)
Species: Aquilegia oxysepala
Database: MapMan bin assignment (PLAZA 5.0)
Identifier: 5.1.4.4
Parent bin: Lipid metabolism > fatty acid biosynthesis > plastidial fatty acid synthase (ptFAS) system

Genes assigned to this bin (2):
- Aqoxy7G03701
- Aqoxy5G03522
